Lactobacillus kimbladii strain Hma2 (Tjmoutinho/Lactobacillus): Reactions with no subsystem (part 1 of 2)
Organism: Lactobacillus kimbladii
253 reactions and 180 genes.

- 24 CDPglycerol + Diglucosyl-1,2 diisohexadecanoylglycerol ⇌ 24 CMP + 24 H+ + Isohexadecanoyllipoteichoic acid (n=24), linked, unsubstituted in the cytosol. isohexadecanoyl-lipoteichoic acid synthesis (n=24), linked, unsubstituted (EC 2.7.8.12), encoded by 1218506_._3_._peg_._641.
- 24 ATP + 24 D-Alanine + Isohexadecanoyllipoteichoic acid (n=24), linked, unsubstituted → 24 PPi + 24 AMP + 48 H+ + Isohexadecanoyllipoteichoic acid (n=24), linked, D-alanine substituted in the cytosol. isohexadecanoyl-lipoteichoic acid synthesis (n=24), unlinked, D-alanine substituted, encoded by 1218506_._3_._peg_._2012.
- 24 UDP-glucose + Isohexadecanoyllipoteichoic acid (n=24), linked, unsubstituted ⇌ 24 UDP + Isohexadecanoyllipoteichoic acid (n=24), linked, glucose substituted in the cytosol. isohexadecanoyl-lipoteichoic acid synthesis (n=24), linked, glucose substituted (EC 2.4.1.52), encoded by 1218506_._3_._peg_._510.
- CoA + Myristoyl-ACP ⇌ Myristoyl-CoA + ACP in the cytosol. [Acyl-carrier-protein] acetyltransferase, encoded by 1218506_._3_._peg_._1606.
- CoA + H+ + Octodecanoyl-ACP ⇌ strcoa + ACP in the cytosol. stearyl-ACP:[acyl-carrier-protein] transferase (EC 2.3.1.3), encoded by 1218506_._3_._peg_._1606.
- CoA + 2 H+ + 13-methyl-tetra-decanoyl-ACP ⇌ fa3coa + ACP in the cytosol. 13-methyl-tetra-decanoyl-ACP:[acyl-carrier-protein] transferase (EC 2.3.1.0), encoded by 1218506_._3_._peg_._1606.
- 2-Methylbutyryl-CoA + ACP ⇌ CoA + H+ + 2-methylbutyryl-ACP in the cytosol. 2-methylbutanoyl-CoA:[acyl-carrier-protein] transferase (EC 2.3.1.0), encoded by 1218506_._3_._peg_._1606.
- Malonyl-acyl-carrierprotein- + 2-methylbutyryl-ACP → CO2 + ACP + 4-methyl-3-oxo-hexanoyl-ACP in the cytosol. 4-methyl-3-oxo-hexanoyl-ACP:malonyl-[acyl-carrier-protein] C-acyltransferase (decarboxylating) (EC 2.3.1.0), encoded by 1218506_._3_._peg_._1604 and 1218506_._3_._peg_._1609.
- Isobutyryl-CoA + ACP ⇌ CoA + H+ + isobutyryl-ACP in the cytosol. 2-methylpropionyl-CoA:[acyl-carrier-protein] transferase (EC 2.3.1.0), encoded by 1218506_._3_._peg_._1606.
- Malonyl-acyl-carrierprotein- + isobutyryl-ACP → CO2 + ACP + 4-methyl-3-oxo-pentanoyl-ACP in the cytosol. 2-methylpropionyl-ACP:malonyl-[acyl-carrier-protein] C-acyltransferase (decarboxylating) (EC 2.3.1.0), encoded by 1218506_._3_._peg_._1604 and 1218506_._3_._peg_._1609.
- CoA + 2 H+ + 14-methyl-hexa-decanoyl-ACP ⇌ fa12coa + ACP in the cytosol. 14-methyl-hexa-decanoyl-ACP:[acyl-carrier-protein] transferase (EC 2.3.1.0), encoded by 1218506_._3_._peg_._1606.
- Glycerol-3-phosphate + fa12coa → CoA + 1-anteisoheptadecanoyl-sn-glycerol 3-phosphate in the cytosol. anteisoheptadecanoyl-glycerol-3-phosphate O-acyltransferase (EC 2.3.1.15), no gene assigned.
- fa12coa + 1-anteisoheptadecanoyl-sn-glycerol 3-phosphate → CoA + H+ + 1,2-dianteisoheptadecanoyl-sn-glycerol 3-phosphate in the cytosol. anteisoheptadecanoyl-1-acylglycerol-3-phosphate O-acyltransferase (EC 2.3.1.51), no gene assigned.
- CTP + 1,2-dianteisoheptadecanoyl-sn-glycerol 3-phosphate ⇌ PPi + H+ + CDP-1,2-dianteisoheptadecanoylglycerol in the cytosol. anteisoheptadecanoyl-phosphatidate cytidylyltransferase (EC 2.7.7.41), encoded by 1218506_._3_._peg_._1188.
- Glycerol-3-phosphate + CDP-1,2-dianteisoheptadecanoylglycerol ⇌ CMP + Dianteisoheptadecanoylphosphatidylglycerophosphate in the cytosol. anteisoheptadecanoyl-CDPdiacylglycerol:sn-glycerol-3-phosphate 3-phosphatidyltransferase (EC 2.7.8.5), encoded by 1218506_._3_._peg_._725.
- H2O + Dianteisoheptadecanoylphosphatidylglycerophosphate → Phosphate + H+ + Dianteisoheptadecanoylphosphatidylglycerol in the cytosol. anteisoheptadecanoyl-Phosphatidylglycerophosphate phosphohydrolase (EC 3.1.3.27), no gene assigned.
- 2 Dianteisoheptadecanoylphosphatidylglycerol → Glycerol + Anteisoheptadecanoylcardiolipin (B. subtilis) in the cytosol. anteisoheptadecanoyl-cardiolipin synthase, no gene assigned.
- H2O + Glycerophosphoglycerol ⇌ H+ + Glycerol-3-phosphate + Glycerol in the cytosol. Glycerophosphodiester phosphodiesterase (Glycerophosphoglycerol) (EC 3.1.4.46), encoded by 1218506_._3_._peg_._503 or 1218506_._3_._peg_._528.
- Glycerol-3-phosphate + CDP-1,2-diisopentadecanoylglycerol ⇌ CMP + Diisopentadecanoylphosphatidylglycerophosphate in the cytosol. isopentadecanoyl-CDPdiacylglycerol:sn-glycerol-3-phosphate 3-phosphatidyltransferase (EC 2.7.8.5), encoded by 1218506_._3_._peg_._725.
- Glycerol-3-phosphate + CDP-1,2-dianteisopentadecanoylglycerol ⇌ CMP + Dianteisopentadecanoylphosphatidylglycerophosphate in the cytosol. anteisopentadecanoyl-CDPdiacylglycerol:sn-glycerol-3-phosphate 3-phosphatidyltransferase (EC 2.7.8.5), encoded by 1218506_._3_._peg_._725.
- Glycerol-3-phosphate + CDP-1,2-dihexadecanoylglycerol ⇌ CMP + Phosphatidylglycerophosphate dihexadecanoyl in the cytosol. Phosphatidylglycerol synthase (n-C16:0) (EC 2.7.8.5), encoded by 1218506_._3_._peg_._725.
- Glycerol-3-phosphate + CDP-1,2-dioctadec-11-enoylglycerol ⇌ CMP + Phosphatidylglycerophosphate dioctadec-11-enoyl in the cytosol. Phosphatidylglycerol synthase (n-C18:1) (EC 2.7.8.5), encoded by 1218506_._3_._peg_._725.
- Glycerol-3-phosphate + CDP-1,2-diisohexadecanoylglycerol ⇌ CMP + Diisohexadecanoylphosphatidylglycerophosphate in the cytosol. isohexadecanoyl-CDPdiacylglycerol:sn-glycerol-3-phosphate 3-phosphatidyltransferase (EC 2.7.8.5), encoded by 1218506_._3_._peg_._725.
- Glycerol-3-phosphate + CDP-1,2-dioctadecanoylglycerol ⇌ CMP + Phosphatidylglycerophosphate dioctadecanoyl in the cytosol. Phosphatidylglycerol synthase (n-C18:0) (EC 2.7.8.5), encoded by 1218506_._3_._peg_._725.
- Glycerol-3-phosphate + CDP-1,2-ditetradec-7-enoylglycerol ⇌ CMP + Phosphatidylglycerophosphate ditetradec-7-enoyl in the cytosol. Phosphatidylglycerol synthase (n-C14:1) (EC 2.7.8.5), encoded by 1218506_._3_._peg_._725.
- Glycerol-3-phosphate + CDP-1,2-ditetradecanoylglycerol ⇌ CMP + Phosphatidylglycerophosphate ditetradecanoyl in the cytosol. Phosphatidylglycerol synthase (n-C14:0) (EC 2.7.8.5), encoded by 1218506_._3_._peg_._725.
- Glycerol-3-phosphate + CDP-1,2-diisoheptadecanoylglycerol ⇌ CMP + Diisoheptadecanoylphosphatidylglycerophosphate in the cytosol. isoheptadecanoyl-CDPdiacylglycerol:sn-glycerol-3-phosphate 3-phosphatidyltransferase (EC 2.7.8.5), encoded by 1218506_._3_._peg_._725.
- H2O + Diisoheptadecanoylphosphatidylglycerophosphate → Phosphate + H+ + Diisoheptadecanoylphosphatidylglycerol in the cytosol. isoheptadecanoyl-Phosphatidylglycerophosphate phosphohydrolase (EC 3.1.3.27), no gene assigned.
- 2 Diisoheptadecanoylphosphatidylglycerol → Glycerol + Isoheptadecanoylcardiolipin (B. subtilis) in the cytosol. isoheptadecanoyl-cardiolipin synthase, no gene assigned.
- 41.2914 ATP + 0.00793966 NAD + 0.00793966 NADP + 0.00793966 CoA + 0.00793966 FAD + 0.00793966 Pyridoxal phosphate + 0.00793966 S-Adenosyl-L-methionine + 0.261005 L-Glutamate + 0.00793966 Heme + 0.00793966 Mn2+ + 0.409331 Glycine + 0.00793966 Zn2+ + 0.267561 L-Alanine + 0.0424026 GTP + 0.323695 L-Lysine + 0.148326 L-Aspartate + 0.00793966 GSH + 0.00793966 Sulfate + 0.193398 L-Arginine + 0.0261242 CTP + 0.261005 L-Glutamine + 0.216753 L-Serine + 0.00793966 TPP + 0.00793966 Cu2+ + 0.113498 L-Methionine + 0.0282247 UTP + 0.00793966 Ca2+ + 0.0544956 L-Tryptophan + 0.176189 L-Phenylalanine + 41.257 H+ + 0.11104 L-Tyrosine + 0.056954 L-Cysteine + 0.00793966 Tetrahydrofolate + 0.00793966 Cl- + 0.34746 L-Leucine + 0.0174381 dATP + 0.00793966 Putrescine + 0.0819482 L-Histidine + 0.161028 L-Proline + 0.148326 L-Asparagine + 0.00793966 Co2+ + 0.307716 L-Valine + 0.186842 L-Threonine + 0.00793966 Calomide + 0.00793966 10-Formyltetrahydrofolate + 0.00793966 K+ + 0.00793966 Riboflavin + 0.00943938 dGTP + 0.00793966 Mg + 0.00793966 Spermidine + 0.270429 L-Isoleucine + 0.00793966 5-Methyltetrahydrofolate + 0.00943938 dCTP + 0.0174381 TTP + 0.00793966 Siroheme + 0.00180606 Bactoprenyl diphosphate + 0.00793966 Fe2+ + 0.00793966 fe3 + 0.00180606 tcam + 0.00793966 ACP + 0.00793966 2-Demethylmenaquinone 8 + 0.00793966 Menaquinone 8 + 0.00858713 phosphatidylethanolamine dioctadecanoyl + 0.00858713 Phosphatidylglycerol dioctadecanoyl + 0.00793966 Ubiquinone-8 + 0.00180606 Peptidoglycan polymer (n subunits) + 0.00180606 glycerol teichoic acid (n=45), linked, unsubstituted + 0.00180606 glycerol teichoic acid (n=45), linked, D-ala substituted + 0.00180606 glycerol teichoic acid (n=45), linked, glucose substituted + 0.00858713 Diisoheptadecanoylphosphatidylethanolamine + 0.00858713 Dianteisoheptadecanoylphosphatidylethanolamine + 0.00858713 Diisoheptadecanoylphosphatidylglycerol + 0.00858713 Dianteisoheptadecanoylphosphatidylglycerol + 0.00180606 Stearoyllipoteichoic acid (n=24), linked, unsubstituted + 0.00180606 Isoheptadecanoyllipoteichoic acid (n=24), linked, unsubstituted + 0.00180606 Anteisoheptadecanoyllipoteichoic acid (n=24), linked, unsubstituted + 0.00180606 Stearoyllipoteichoic acid (n=24), linked, glucose substituted + 0.00180606 Isoheptadecanoyllipoteichoic acid (n=24), linked, glucose substituted + 0.00180606 Anteisoheptadecanoyllipoteichoic acid (n=24), linked, glucose substituted + 0.00180606 Stearoyllipoteichoic acid (n=24), linked, N-acetyl-D-glucosamine + 0.00180606 Isoheptadecanoyllipoteichoic acid (n=24), linked, N-acetyl-D-glucosamine + 0.00180606 Anteisoheptadecanoyllipoteichoic acid (n=24), linked, N-acetyl-D-glucosamine + 0.00180606 Stearoyllipoteichoic acid (n=24), linked, D-alanine substituted + 0.00180606 Isoheptadecanoyllipoteichoic acid (n=24), linked, D-alanine substituted + 0.00180606 Anteisoheptadecanoyllipoteichoic acid (n=24), linked, D-alanine substituted + 0.00858713 Stearoylcardiolipin (B. subtilis) + 0.00858713 Isoheptadecanoylcardiolipin (B. subtilis) + 0.00858713 Anteisoheptadecanoylcardiolipin (B. subtilis) + Protein biosynthesis + DNA replication + RNA transcription → 45.354 H2O + 41.257 ADP + 41.2491 Phosphate + 0.184901 PPi + 0.00793966 Dimethylbenzimidazole + 0.00793966 Cobinamide + Biomass + 0.00793966 apo-ACP + 0.00722423 Peptidoglycan polymer (n-1 subunits) in the cytosol. GramPositiveBiomass auto biomass, no gene assigned.
- Undecaprenyl-diphospho-N-acetylmuramoyl--N-acetylglucosamine-L-ala-D-glu-meso-2-6-diaminopimeloyl-D-ala-D-ala + Peptidoglycan polymer (n-1 subunits) ⇌ Bactoprenyl diphosphate + Peptidoglycan polymer (n subunits) in the cytosol. Peptidoglycan subunit synthesis, encoded by 1218506_._3_._peg_._1028 or 1218506_._3_._peg_._1335.
- Prenol-45n teichoic acid-alanine substituted + Peptidoglycan polymer (n-1 subunits) → H+ + Undecaprenylphosphate + glycerol teichoic acid (n=45), linked, D-ala substituted in the cytosol. Teichoic acid (D-alanine substituted) export (EC 3.6.3.40), no gene assigned.
- Prenol-45n teichoic acid + Peptidoglycan polymer (n-1 subunits) → H+ + Undecaprenylphosphate + glycerol teichoic acid (n=45), linked, unsubstituted in the cytosol. Teichoic acid (unsubstituted) export (EC 3.6.3.40), no gene assigned.
- Prenol-45n teichoic acid-glucose substituted + Peptidoglycan polymer (n-1 subunits) → H+ + Undecaprenylphosphate + glycerol teichoic acid (n=45), linked, glucose substituted in the cytosol. Teichoic acid (glucose substituted) export (EC 3.6.3.40), no gene assigned.
- Glycerol-3-phosphate + CDP-1,2-diisotetradecanoylglycerol ⇌ CMP + Diisotetradecanoylphosphatidylglycerophosphate in the cytosol. isotetradecanoyl-CDPdiacylglycerol:sn-glycerol-3-phosphate 3-phosphatidyltransferase (EC 2.7.8.5), encoded by 1218506_._3_._peg_._725.
- Glycerol-3-phosphate + CDP-1,2-didodecanoylglycerol ⇌ CMP + Phosphatidylglycerophosphate didodecanoyl in the cytosol. Phosphatidylglycerol synthase (n-C12:0) (EC 2.7.8.5), encoded by 1218506_._3_._peg_._725.
- Glycerol-3-phosphate + CDP-1,2-dihexadec-9-enoylglycerol ⇌ CMP + Phosphatidylglycerophosphate dihexadec-9-enoyl in the cytosol. Phosphatidylglycerol synthase (n-C16:1) (EC 2.7.8.5), encoded by 1218506_._3_._peg_._725.
- Glycerol-3-phosphate + fa11coa → CoA + 1-isoheptadecanoyl-sn-glycerol 3-phosphate in the cytosol. isoheptadecanoyl-glycerol-3-phosphate O-acyltransferase (EC 2.3.1.15), no gene assigned.
- fa11coa + 1-isoheptadecanoyl-sn-glycerol 3-phosphate → CoA + H+ + 1,2-diisoheptadecanoyl-sn-glycerol 3-phosphate in the cytosol. isoheptadecanoyl-1-acylglycerol-3-phosphate O-acyltransferase (EC 2.3.1.51), no gene assigned.
- CTP + 1,2-diisoheptadecanoyl-sn-glycerol 3-phosphate ⇌ PPi + H+ + CDP-1,2-diisoheptadecanoylglycerol in the cytosol. isoheptadecanoyl-phosphatidate cytidylyltransferase (EC 2.7.7.41), encoded by 1218506_._3_._peg_._1188.
- L-Serine + CDP-1,2-diisoheptadecanoylglycerol → CMP + 2 H+ + Diisoheptadecanoylphosphatidylserine in the cytosol. isoheptadecanoyl-CDPdiacylglycerol-serine O-phosphatidyltransferase (EC 2.7.8.8), no gene assigned.
- 2 H+ + Diisoheptadecanoylphosphatidylserine → CO2 + Diisoheptadecanoylphosphatidylethanolamine in the cytosol. isoheptadecanoyl-phosphatidylserine decarboxylase (EC 4.1.1.65), no gene assigned.
- ADP + 1,2-diisoheptadecanoyl-sn-glycerol 3-phosphate → ATP + 1,2-Diisoheptadecanoyl-sn-glycerol in the cytosol. isoheptadecanoyl-Diacylglycerol kinase (EC 2.7.1.107), no gene assigned.
- UDP-glucose + 1,2-Diisoheptadecanoyl-sn-glycerol → UDP + Monoglucosyl-1,2 diisoheptadecanoylglycerol in the cytosol. isoheptadecanoyl-UDP-glucosyltransferase (monoglucosyl), no gene assigned.
- UDP-glucose + Monoglucosyl-1,2 diisoheptadecanoylglycerol → UDP + Diglucosyl-1,2 diisoheptadecanoylglycerol in the cytosol. isoheptadecanoyl-UDP-glucosyltransferase (diglucosyl), no gene assigned.
- 24 CDPglycerol + Diglucosyl-1,2 diisoheptadecanoylglycerol ⇌ 24 CMP + 24 H+ + Isoheptadecanoyllipoteichoic acid (n=24), linked, unsubstituted in the cytosol. isoheptadecanoyl-lipoteichoic acid synthesis (n=24), linked, unsubstituted (EC 2.7.8.12), encoded by 1218506_._3_._peg_._641.
- 24 UDP-glucose + Isoheptadecanoyllipoteichoic acid (n=24), linked, unsubstituted ⇌ 24 UDP + Isoheptadecanoyllipoteichoic acid (n=24), linked, glucose substituted in the cytosol. isoheptadecanoyl-lipoteichoic acid synthesis (n=24), linked, glucose substituted (EC 2.4.1.52), encoded by 1218506_._3_._peg_._510.
- 24 ATP + 24 D-Alanine + Isoheptadecanoyllipoteichoic acid (n=24), linked, unsubstituted → 24 PPi + 24 AMP + 48 H+ + Isoheptadecanoyllipoteichoic acid (n=24), linked, D-alanine substituted in the cytosol. isoheptadecanoyl-lipoteichoic acid synthesis (n=24), unlinked, D-alanine substituted, encoded by 1218506_._3_._peg_._2012.
- 24 UDP-N-acetylglucosamine + Isoheptadecanoyllipoteichoic acid (n=24), linked, unsubstituted → 24 UDP + Isoheptadecanoyllipoteichoic acid (n=24), linked, N-acetyl-D-glucosamine in the cytosol. isoheptadecanoyl-lipoteichoic acid synthesis (n=24), linked, N-acetylglucosamine substituted (EC 2.7.8.-), no gene assigned.
- 2 H+ + Glycerol-3-phosphate + ocdca → H2O + 2-octadecanoyl-sn-glycerol 3-phosphate in the cytosol. Lysophospholipase L2 (2-acylglycerophosphotidate, n-C18:0) (EC 3.1.1.5), no gene assigned.
- H+ + ocdca + 2-octadecanoyl-sn-glycerol 3-phosphate → H2O + 1,2-dioctadecanoyl-sn-glycerol 3-phosphate in the cytosol. Phospholipase A1 (phosphatidate, n-C18:0) (periplasm) (EC 3.1.1.32), no gene assigned.
- CTP + 1,2-dioctadecanoyl-sn-glycerol 3-phosphate ⇌ PPi + H+ + CDP-1,2-dioctadecanoylglycerol in the cytosol. CDP-diacylglycerol synthetase (n-C18:0) (EC 2.7.7.41), encoded by 1218506_._3_._peg_._1188.
- ADP + 1,2-dioctadecanoyl-sn-glycerol 3-phosphate → ATP + 1,2-Diacyl-sn-glycerol dioctadecanoyl in the cytosol. diacylglycerol kinase (n-C18:0) (EC 2.7.1.107), no gene assigned.
- UDP-glucose + 1,2-Diacyl-sn-glycerol dioctadecanoyl → UDP + Monoglucosyl-1,2 distearoylglycerol in the cytosol. stearoyl-UDP-glucosyltransferase (monoglucosyl), no gene assigned.
- UDP-glucose + Monoglucosyl-1,2 distearoylglycerol → UDP + Diglucosyl-1,2 distearoylglycerol in the cytosol. stearoyl-UDP-glucosyltransferase (diglucosyl), no gene assigned.
- 24 CDPglycerol + Diglucosyl-1,2 distearoylglycerol ⇌ 24 CMP + 24 H+ + Stearoyllipoteichoic acid (n=24), linked, unsubstituted in the cytosol. stearoyl-lipoteichoic acid synthesis (n=24), linked, unsubstituted (EC 2.7.8.12), encoded by 1218506_._3_._peg_._641.
- 24 UDP-glucose + Stearoyllipoteichoic acid (n=24), linked, unsubstituted ⇌ 24 UDP + Stearoyllipoteichoic acid (n=24), linked, glucose substituted in the cytosol. stearoyl-lipoteichoic acid synthesis (n=24), linked, glucose substituted (EC 2.4.1.52), encoded by 1218506_._3_._peg_._510.
- 24 ATP + 24 D-Alanine + Stearoyllipoteichoic acid (n=24), linked, unsubstituted → 24 PPi + 24 AMP + 48 H+ + Stearoyllipoteichoic acid (n=24), linked, D-alanine substituted in the cytosol. stearoyl-lipoteichoic acid synthesis (n=24), unlinked, D-alanine substituted, encoded by 1218506_._3_._peg_._2012.
- 24 UDP-N-acetylglucosamine + Stearoyllipoteichoic acid (n=24), linked, unsubstituted → 24 UDP + Stearoyllipoteichoic acid (n=24), linked, N-acetyl-D-glucosamine in the cytosol. stearoyl-lipoteichoic acid synthesis (n=24), linked, N-acetylglucosamine substituted (EC 2.7.8.-), no gene assigned.
- L-Serine + CDP-1,2-dianteisoheptadecanoylglycerol → CMP + 2 H+ + Dianteisoheptadecanoylphosphatidylserine in the cytosol. anteisoheptadecanoyl-CDPdiacylglycerol-serine O-phosphatidyltransferase (EC 2.7.8.8), no gene assigned.
- 2 H+ + Dianteisoheptadecanoylphosphatidylserine → CO2 + Dianteisoheptadecanoylphosphatidylethanolamine in the cytosol. anteisoheptadecanoyl-phosphatidylserine decarboxylase (EC 4.1.1.65), no gene assigned.
- ADP + 1,2-dianteisoheptadecanoyl-sn-glycerol 3-phosphate → ATP + 1,2-Dianteisoheptadecanoyl-sn-glycerol in the cytosol. anteisoheptadecanoyl-Diacylglycerol kinase (EC 2.7.1.107), no gene assigned.
- UDP-glucose + 1,2-Dianteisoheptadecanoyl-sn-glycerol → UDP + Monoglucosyl-1,2 dianteisoheptadecanoylglycerol in the cytosol. anteisoheptadecanoyl-UDP-glucosyltransferase (monoglucosyl), no gene assigned.
- UDP-glucose + Monoglucosyl-1,2 dianteisoheptadecanoylglycerol → UDP + Diglucosyl-1,2 dianteisoheptadecanoylglycerol in the cytosol. anteisoheptadecanoyl-UDP-glucosyltransferase (diglucosyl), no gene assigned.
- 24 CDPglycerol + Diglucosyl-1,2 dianteisoheptadecanoylglycerol ⇌ 24 CMP + 24 H+ + Anteisoheptadecanoyllipoteichoic acid (n=24), linked, unsubstituted in the cytosol. anteisoheptadecanoyl-lipoteichoic acid synthesis (n=24), linked, unsubstituted (EC 2.7.8.12), encoded by 1218506_._3_._peg_._641.
- 24 UDP-glucose + Anteisoheptadecanoyllipoteichoic acid (n=24), linked, unsubstituted ⇌ 24 UDP + Anteisoheptadecanoyllipoteichoic acid (n=24), linked, glucose substituted in the cytosol. anteisoheptadecanoyl-lipoteichoic acid synthesis (n=24), linked, glucose substituted (EC 2.4.1.52), encoded by 1218506_._3_._peg_._510.
- 24 ATP + 24 D-Alanine + Anteisoheptadecanoyllipoteichoic acid (n=24), linked, unsubstituted → 24 PPi + 24 AMP + 48 H+ + Anteisoheptadecanoyllipoteichoic acid (n=24), linked, D-alanine substituted in the cytosol. anteisoheptadecanoyl-lipoteichoic acid synthesis (n=24), unlinked, D-alanine substituted, encoded by 1218506_._3_._peg_._2012.
- 24 UDP-N-acetylglucosamine + Anteisoheptadecanoyllipoteichoic acid (n=24), linked, unsubstituted → 24 UDP + Anteisoheptadecanoyllipoteichoic acid (n=24), linked, N-acetyl-D-glucosamine in the cytosol. anteisoheptadecanoyl-lipoteichoic acid synthesis (n=24), linked, N-acetylglucosamine substituted (EC 2.7.8.-), no gene assigned.
- CoA + 2 H+ + 12-methyl-tetra-decanoyl-ACP ⇌ fa4coa + ACP in the cytosol. 12-methyl-tetra-decanoyl-ACP:[acyl-carrier-protein] transferase (EC 2.3.1.0), encoded by 1218506_._3_._peg_._1606.
- CoA + 2 H+ + 12-methyl-tridecanoyl-ACP ⇌ fa1coa + ACP in the cytosol. 12-methyl-tridecanoyl-ACP:[acyl-carrier-protein] transferase (EC 2.3.1.0), encoded by 1218506_._3_._peg_._1606.
- CoA + 2 H+ + 15-methyl-hexa-decanoyl-ACP ⇌ fa11coa + ACP in the cytosol. 15-methyl-hexa-decanoyl-ACP:[acyl-carrier-protein] transferase (EC 2.3.1.0), encoded by 1218506_._3_._peg_._1606.
- CoA + 2 H+ + 14-methyl-pentadecanoyl-ACP ⇌ fa6coa + ACP in the cytosol. 14-methyl-pentadecanoyl-ACP:[acyl-carrier-protein] transferase (EC 2.3.1.0), encoded by 1218506_._3_._peg_._1606.
- Isovaleryl-CoA + ACP ⇌ CoA + H+ + isovaleryl-ACP in the cytosol. 3-methylbutanoyl-CoA:[acyl-carrier-protein] transferase (EC 2.3.1.0), encoded by 1218506_._3_._peg_._1606.
- Malonyl-acyl-carrierprotein- + isovaleryl-ACP → CO2 + ACP + 5-methyl-3-oxo-hexanoyl-ACP in the cytosol. 3-methylbutanoyl-ACP:malonyl-[acyl-carrier-protein] C-acyltransferase (decarboxylating) (EC 2.3.1.0), encoded by 1218506_._3_._peg_._1604 and 1218506_._3_._peg_._1609.
- NADPH + H+ + 5-methyl-3-oxo-hexanoyl-ACP → NADP + 5-methyl-3-hydroxy-hexanoyl-ACP in the cytosol. 5-methyl-3-oxo-hexanoyl-ACP:NADP+ oxidoreductase (EC 1.1.1.0), no gene assigned.
- 5-methyl-3-hydroxy-hexanoyl-ACP → H2O + 5-methyl-trans-hex-2-enoyl-ACP in the cytosol. 5-methyl-3-hydroxy-hexanoyl-ACP hydro-lyase (EC 4.2.1.0), no gene assigned.
- NADPH + H+ + 5-methyl-trans-hex-2-enoyl-ACP → NADP + 5-methyl-hexanoyl-ACP in the cytosol. 5-methyl-trans-hex-2-enoyl-ACP:NADP+ oxidoreductase (A-specific) (EC 1.3.1.0), no gene assigned.
- Malonyl-acyl-carrierprotein- + 5-methyl-hexanoyl-ACP → CO2 + ACP + 7-methyl-3-oxo-octanoyl-ACP in the cytosol. 5-methyl-hexanoyl-ACP:malonyl-[acyl-carrier-protein] C-acyltransferase (decarboxylating) (EC 2.3.1.0), encoded by 1218506_._3_._peg_._1604 and 1218506_._3_._peg_._1609.
- NADPH + H+ + 7-methyl-3-oxo-octanoyl-ACP → NADP + 7-methyl-3-hydroxy-octanoyl-ACP in the cytosol. 7-methyl-3-oxo-octanoyl-ACP:NADP+ oxidoreductase (EC 1.1.1.0), no gene assigned.
- 7-methyl-3-hydroxy-octanoyl-ACP → H2O + 7-methyl-trans-oct-2-enoyl-ACP in the cytosol. 7-methyl-3-hydroxy-octanoyl-ACP hydro-lyase (EC 4.2.1.0), no gene assigned.
- NADH + H+ + 7-methyl-trans-oct-2-enoyl-ACP → NAD + 7-methyl-octanoyl-ACP in the cytosol. 7-methyl-trans-oct-2-enoyl-ACP:NAD+ oxidoreductase (A-specific) (EC 1.3.1.0), no gene assigned.
- Malonyl-acyl-carrierprotein- + 7-methyl-octanoyl-ACP → CO2 + ACP + 9-methyl-3-oxo-decanoyl-ACP in the cytosol. 7-methyl-octanoyl-ACP:malonyl-[acyl-carrier-protein] C-acyltransferase (decarboxylating) (EC 2.3.1.0), encoded by 1218506_._3_._peg_._1604 and 1218506_._3_._peg_._1609.
- NADPH + H+ + 9-methyl-3-oxo-decanoyl-ACP → NADP + 9-methyl-3-hydroxy-decanoyl-ACP in the cytosol. 9-methyl-3-oxo-decanoyl-ACP:NADP+ oxidoreductase (EC 1.1.1.0), no gene assigned.
- 9-methyl-3-hydroxy-decanoyl-ACP → H2O + 9-methyl-trans-dec-2-enoyl-ACP in the cytosol. 9-methyl-3-hydroxy-decanoyl-ACP hydro-lyase (EC 4.2.1.0), no gene assigned.
- NADH + H+ + 9-methyl-trans-dec-2-enoyl-ACP → NAD + 9-methyl-decanoyl-ACP in the cytosol. 9-methyl-trans-dec-2-enoyl-ACP:NAD+ oxidoreductase (A-specific) (EC 1.3.1.0), no gene assigned.
- Malonyl-acyl-carrierprotein- + 9-methyl-decanoyl-ACP → CO2 + ACP + 11-methyl-3-oxo-dodecanoyl-ACP in the cytosol. 9-methyl-decanoyl-ACP:malonyl-[acyl-carrier-protein] C-acyltransferase (decarboxylating) (EC 2.3.1.0), encoded by 1218506_._3_._peg_._1604 and 1218506_._3_._peg_._1609.
- NADPH + H+ + 11-methyl-3-oxo-dodecanoyl-ACP → NADP + 11-methyl-3-hydroxy-dodecanoyl-ACP in the cytosol. 11-methyl-3-oxo-dodecanoyl-ACP:NADP+ oxidoreductase (EC 1.1.1.0), no gene assigned.
- 11-methyl-3-hydroxy-dodecanoyl-ACP → H2O + 11-methyl-trans-dodec-2-enoyl-ACP in the cytosol. 11-methyl-3-hydroxy-dodecanoyl-ACP hydro-lyase (EC 4.2.1.0), no gene assigned.
- NADH + H+ + 11-methyl-trans-dodec-2-enoyl-ACP → NAD + 11-methyl-dodecanoyl-ACP in the cytosol. 11-methyl-trans-dodec-2-enoyl-ACP:NAD+ oxidoreductase (A-specific) (EC 1.3.1.0), no gene assigned.
- Malonyl-acyl-carrierprotein- + 11-methyl-dodecanoyl-ACP → CO2 + ACP + 13-methyl-3-oxo-tetra-decanoyl-ACP in the cytosol. 11-methyl-dodecanoyl-ACP:malonyl-[acyl-carrier-protein] C-acyltransferase (decarboxylating) (EC 2.3.1.0), encoded by 1218506_._3_._peg_._1604 and 1218506_._3_._peg_._1609.
- NADPH + H+ + 13-methyl-3-oxo-tetra-decanoyl-ACP → NADP + 13-methyl-3-hydroxy-tetra-decanoyl-ACP in the cytosol. 13-methyl-3-oxo-tetra-decanoyl-ACP:NADP+ oxidoreductase (EC 1.1.1.0), no gene assigned.
- 13-methyl-3-hydroxy-tetra-decanoyl-ACP → H2O + 13-methyl-trans-tetra-dec-2-enoyl-ACP in the cytosol. 13-methyl-3-hydroxy-tetra-decanoyl-ACP hydro-lyase (EC 4.2.1.0), no gene assigned.
- NADH + H+ + 13-methyl-trans-tetra-dec-2-enoyl-ACP → NAD + 13-methyl-tetra-decanoyl-ACP in the cytosol. 13-methyl-trans-tetra-dec-2-enoyl-ACP:NAD+ oxidoreductase (A-specific) (EC 1.3.1.0), no gene assigned.
- Malonyl-acyl-carrierprotein- + 13-methyl-tetra-decanoyl-ACP → CO2 + ACP + 15-methyl-3-oxo-hexa-decanoyl-ACP in the cytosol. 13-methyl-tetra-decanoyl-ACP:malonyl-[acyl-carrier-protein] C-acyltransferase (decarboxylating) (EC 2.3.1.0), encoded by 1218506_._3_._peg_._1604 and 1218506_._3_._peg_._1609.
- NADPH + H+ + 15-methyl-3-oxo-hexa-decanoyl-ACP → NADP + 15-methyl-3-hydroxy-hexa-decanoyl-ACP in the cytosol. 15-methyl-3-oxo-hexa-decanoyl-ACP:NADP+ oxidoreductase (EC 1.1.1.0), no gene assigned.
- 15-methyl-3-hydroxy-hexa-decanoyl-ACP → H2O + 15-methyl-trans-hexa-dec-2-enoyl-ACP in the cytosol. 15-methyl-3-hydroxy-hexa-decanoyl-ACP hydro-lyase (EC 4.2.1.0), no gene assigned.
- NADPH + H+ + 15-methyl-trans-hexa-dec-2-enoyl-ACP → NADP + 15-methyl-hexa-decanoyl-ACP in the cytosol. 15-methyl-trans-hexa-dec-2-enoyl-ACP:NADP+ oxidoreductase (A-specific) (EC 1.3.1.0), no gene assigned.
- NADPH + H+ + 4-methyl-3-oxo-hexanoyl-ACP → NADP + 4-methyl-3-hydroxy-hexanoyl-ACP in the cytosol. 4-methyl-3-oxo-hexanoyl-ACP:NADP+ oxidoreductase (EC 1.1.1.0), no gene assigned.
- 4-methyl-3-hydroxy-hexanoyl-ACP → H2O + 4-methyl-trans-hex-2-enoyl-ACP in the cytosol. 4-methyl-3-hydroxy-hexanoyl-ACP hydro-lyase (EC 4.2.1.0), no gene assigned.
- NADPH + H+ + 4-methyl-trans-hex-2-enoyl-ACP → NADP + 4-methyl-hexanoyl-ACP in the cytosol. 4-methyl-trans-hex-2-enoyl-ACP:NADP+ oxidoreductase (A-specific) (EC 1.3.1.0), no gene assigned.
- Malonyl-acyl-carrierprotein- + 4-methyl-hexanoyl-ACP → CO2 + ACP + 6-methyl-3-oxo-octanoyl-ACP in the cytosol. 4-methyl-hexanoyl-ACP:malonyl-[acyl-carrier-protein] C-acyltransferase (decarboxylating) (EC 2.3.1.0), encoded by 1218506_._3_._peg_._1604 and 1218506_._3_._peg_._1609.
- NADPH + H+ + 6-methyl-3-oxo-octanoyl-ACP → NADP + 6-methyl-3-hydroxy-octanoyl-ACP in the cytosol. 6-methyl-3-oxo-octanoyl-ACP:NADP+ oxidoreductase (EC 1.1.1.0), no gene assigned.
- 6-methyl-3-hydroxy-octanoyl-ACP → H2O + 6-methyl-trans-oct-2-enoyl-ACP in the cytosol. 6-methyl-3-hydroxy-octanoyl-ACP hydro-lyase (EC 4.2.1.0), no gene assigned.
- NADH + H+ + 6-methyl-trans-oct-2-enoyl-ACP → NAD + 6-methyl-octanoyl-ACP in the cytosol. 6-methyl-trans-oct-2-enoyl-ACP:NAD+ oxidoreductase (A-specific) (EC 1.3.1.0), no gene assigned.
- Malonyl-acyl-carrierprotein- + 6-methyl-octanoyl-ACP → CO2 + ACP + 8-methyl-3-oxo-decanoyl-ACP in the cytosol. 6-methyl-octanoyl-ACP:malonyl-[acyl-carrier-protein] C-acyltransferase (decarboxylating) (EC 2.3.1.0), encoded by 1218506_._3_._peg_._1604 and 1218506_._3_._peg_._1609.
- NADPH + H+ + 8-methyl-3-oxo-decanoyl-ACP → NADP + 8-methyl-3-hydroxy-decanoyl-ACP in the cytosol. 8-methyl-3-oxo-decanoyl-ACP:NADP+ oxidoreductase (EC 1.1.1.0), no gene assigned.
- 8-methyl-3-hydroxy-decanoyl-ACP → H2O + 8-methyl-trans-dec-2-enoyl-ACP in the cytosol. 8-methyl-3-hydroxy-decanoyl-ACP hydro-lyase (EC 4.2.1.0), no gene assigned.
- NADH + H+ + 8-methyl-trans-dec-2-enoyl-ACP → NAD + 8-methyl-decanoyl-ACP in the cytosol. 8-methyl-trans-dec-2-enoyl-ACP:NAD+ oxidoreductase (A-specific) (EC 1.3.1.0), no gene assigned.
- Malonyl-acyl-carrierprotein- + 8-methyl-decanoyl-ACP → CO2 + ACP + 10-methyl-3-oxo-dodecanoyl-ACP in the cytosol. 8-methyl-decanoyl-ACP:malonyl-[acyl-carrier-protein] C-acyltransferase (decarboxylating) (EC 2.3.1.0), encoded by 1218506_._3_._peg_._1604 and 1218506_._3_._peg_._1609.
- NADPH + H+ + 10-methyl-3-oxo-dodecanoyl-ACP → NADP + 10-methyl-3-hydroxy-dodecanoyl-ACP in the cytosol. 10-methyl-3-oxo-dodecanoyl-ACP:NADP+ oxidoreductase (EC 1.1.1.0), no gene assigned.
- 10-methyl-3-hydroxy-dodecanoyl-ACP → H2O + 10-methyl-trans-dodec-2-enoyl-ACP in the cytosol. 10-methyl-3-hydroxy-dodecanoyl-ACP hydro-lyase (EC 4.2.1.0), no gene assigned.
- NADH + H+ + 10-methyl-trans-dodec-2-enoyl-ACP → NAD + 10-methyl-dodecanoyl-ACP in the cytosol. 10-methyl-trans-dodec-2-enoyl-ACP:NAD+ oxidoreductase (A-specific) (EC 1.3.1.0), no gene assigned.
- Malonyl-acyl-carrierprotein- + 10-methyl-dodecanoyl-ACP → CO2 + ACP + 12-methyl-3-oxo-tetra-decanoyl-ACP in the cytosol. 10-methyl-dodecanoyl-ACP:malonyl-[acyl-carrier-protein] C-acyltransferase (decarboxylating) (EC 2.3.1.0), encoded by 1218506_._3_._peg_._1604 and 1218506_._3_._peg_._1609.
- NADPH + H+ + 12-methyl-3-oxo-tetra-decanoyl-ACP → NADP + 12-methyl-3-hydroxy-tetra-decanoyl-ACP in the cytosol. 12-methyl-3-oxo-tetra-decanoyl-ACP:NADP+ oxidoreductase (EC 1.1.1.0), no gene assigned.
- 12-methyl-3-hydroxy-tetra-decanoyl-ACP → H2O + 12-methyl-trans-tetra-dec-2-enoyl-ACP in the cytosol. 12-methyl-3-hydroxy-tetra-decanoyl-ACP hydro-lyase (EC 4.2.1.0), no gene assigned.
- NADPH + H+ + 12-methyl-trans-tetra-dec-2-enoyl-ACP → NADP + 12-methyl-tetra-decanoyl-ACP in the cytosol. 12-methyl-trans-tetra-dec-2-enoyl-ACP:NADP+ oxidoreductase (A-specific) (EC 1.3.1.0), no gene assigned.
- Malonyl-acyl-carrierprotein- + 12-methyl-tetra-decanoyl-ACP → CO2 + ACP + 14-methyl-3-oxo-hexa-decanoyl-ACP in the cytosol. 12-methyl-tetra-decanoyl-ACP:malonyl-[acyl-carrier-protein] C-acyltransferase (decarboxylating) (EC 2.3.1.0), encoded by 1218506_._3_._peg_._1604 and 1218506_._3_._peg_._1609.
- NADPH + H+ + 14-methyl-3-oxo-hexa-decanoyl-ACP → NADP + 14-methyl-3-hydroxy-hexa-decanoyl-ACP in the cytosol. 14-methyl-3-oxo-hexa-decanoyl-ACP:NADP+ oxidoreductase (EC 1.1.1.0), no gene assigned.
- 14-methyl-3-hydroxy-hexa-decanoyl-ACP → H2O + 14-methyl-trans-hexa-dec-2-enoyl-ACP in the cytosol. 14-methyl-3-hydroxy-hexa-decanoyl-ACP hydro-lyase (EC 4.2.1.0), no gene assigned.
- NADPH + H+ + 14-methyl-trans-hexa-dec-2-enoyl-ACP → NADP + 14-methyl-hexa-decanoyl-ACP in the cytosol. 14-methyl-trans-hexa-dec-2-enoyl-ACP:NADP+ oxidoreductase (A-specific) (EC 1.3.1.0), no gene assigned.
- → DNA replication in the cytosol. DNA replication, encoded by (1218506_._3_._peg_._1135 or 1218506_._3_._peg_._989) and (1218506_._3_._peg_._405 or 1218506_._3_._peg_._975) and 1218506_._3_._peg_._1006 and 1218506_._3_._peg_._1007 and 1218506_._3_._peg_._1222 and 1218506_._3_._peg_._1245 and 1218506_._3_._peg_._1313 and 1218506_._3_._peg_._1408 and 1218506_._3_._peg_._1414 and 1218506_._3_._peg_._25 and 1218506_._3_._peg_._26 and 1218506_._3_._peg_._29 and 1218506_._3_._peg_._30 and 1218506_._3_._peg_._32 and 1218506_._3_._peg_._648 and 1218506_._3_._peg_._956 and 1218506_._3_._peg_._981 and 1218506_._3_._peg_._982 and 1218506_._3_._peg_._999.